NADPH repair (eukaryotes)

Organism: Capsicum annuum
Source: CannuumCyc enzyme list, placed on PMN pathways by enzyme name (computationally predicted pathway/genome database)

Identifier: PWY-8137
Pathway class: Generation of Precursor Metabolites and Energy
Expected taxonomic range: Eukaryota
References: PMID 21994945

Summary (from the reference record of this pathway):
NADPHX is a hydrated form of NADPH, where the hydroxyl group is attached at position 6 of the nicotinamide moiety. NAD(P)H spontaneously hydrates to both the (6S)- and (6R)- isomers. NADHX and NADPHX are inhibitors of several dehydrogenases [PMID 9851831] and it is thus important to eliminate them. This is achieved in eukaryotes by the combined action of two enzymes: EC 4.2.1.93, converts (S)-NADPHX back to NADPH at the expense of ATP. Since both (S)-NADPHX and (R)-NADPHX are formed, but the dehydratase can only dehydrate the S-form, a second enzyme, EC 5.1.99.6, epimerizes the R form to a 60:40 ratio of S/R forms [PMID 21994945]. In prokaryotes the two activities are catalyzed by a single bifunctional enzyme. The dehydratase activity of the prokaryotic enzyme is ADP-dependent, unlike the ATP-dependent eukaryotic enzyme [PMID 21994945] (see NADPH repair (prokaryotes)).

Reactions in order:
1. NADPH + H2O => (S)-NADPHX (RXN-20457; spontaneous)
   follows step 2
2. ATP + (S)-NADPHX => NADPH + ADP + phosphate + H+ (EC 4.2.1.93; RXN-13139)
   no enzyme is linked to this step in the database
   follows step 4
3. NADPH + H2O => (R)-NADPHX (RXN-20456; spontaneous)
4. (R)-NADPHX => (S)-NADPHX (EC 5.1.99.6; RXN-13142)
   enzyme: NADPHX epimerase, encoded by CA03g27270

Genes (1): CA03g27270
